L-methionine biosynthesis via salvage pathway in Aurantiacibacter rhizosphaerae

Class: Amino-acid biosynthesis. Proteins placed by automatic annotation (unreviewed entries).

Sub-pathway: S-methyl-5-thio-alpha-D-ribose 1-phosphate from S-methyl-5'-thioadenosine (phosphorylase route)
Step 1 of 1: S-methyl-5'-thioadenosine phosphorylase (EC 2.4.2.28). Genes: mtnP (GRF63_05370, A0A844XCI3)
  S-methyl-5'-thioadenosine + phosphate = 5-(methylsulfanyl)-alpha-D-ribose 1-phosphate + adenine [RHEA:11852]
